Organism: Homo sapiens

Predicted complexes listed under this subunit:
- [this subunit], PPP2R5D, PPP2R5A, PPP2R5E [hu.MAP]
- [this subunit], PPP2R5C, PPP2R5D, PPP2R5A, PPP2R5E [hu.MAP]

Subunit: PPP2R1B